A KEGG organism pathway
Organism: Ottowia oryzae (Prokaryotes > Bacteria > Betaproteobacteria > Ottowia)
The steps and any description are KEGG's general ones. This genome's genes are matched to them by orthology.

Reaction sequence 1
(1) D-Glucose 1-phosphate => dTDP-glucose. dTTP + D-Glucose 1-phosphate <=> Diphosphate + dTDP-glucose (R02328, EC 2.7.7.24). Catalysed by glucose-1-phosphate thymidylyltransferase: rfbA (C6570_00860).
(2) dTDP-glucose => dTDP-4-oxo-6-deoxy-D-glucose. dTDP-glucose <=> dTDP-4-oxo-6-deoxy-D-glucose + H2O (R06513, EC 4.2.1.46). Catalysed by dTDP-glucose 4,6-dehydratase: rfbB (C6570_00870).
(3) dTDP-4-oxo-6-deoxy-D-glucose <=> dTDP-4-dehydro-beta-L-rhamnose (R06514, EC 5.1.3.13). Catalysed by dTDP-4-dehydrorhamnose 3,5-epimerase: rfbC (C6570_00855).
(4) dTDP-4-dehydro-beta-L-rhamnose => dTDP-L-rhamnose. dTDP-L-rhamnose + NADP+ <=> dTDP-4-dehydro-beta-L-rhamnose + NADPH + H+ (R02777, EC 1.1.1.133). Catalysed by dTDP-4-dehydrorhamnose reductase: C6570_00865.

Compounds on the reference map, across all species
D-Glucose 1-phosphate; dTDP-4-dehydro-beta-L-rhamnose; dTDP-glucose; dTDP-6-deoxy-beta-L-talose; dTDP-L-rhamnose; dTDP-4-amino-4,6-dideoxy-D-glucose; dTDP-D-glucuronate; dTDP-3,4-dioxo-2,6-dideoxy-D-glucose; dTDP-D-fucose; dTDP-4-dimethylamino-4,6-dideoxy-5-C-methyl-D-allose; dTDP-4-oxo-5-C-methyl-L-rhamnose; dTDP-4-amino-4,6-dideoxy-5-C-methyl-D-allose; dTDP-4-oxo-6-deoxy-D-glucose; dTDP-3-oxo-6-deoxy-D-glucose; dTDP-3-oxo-4,6-dideoxy-D-glucose; dTDP-3-amino-3,4,6-trideoxy-D-glucose; dTDP-D-desosamine; dTDP-6-deoxy-D-allose; dTDP-3-methyl-4-oxo-2,6-dideoxy-L-allose; dTDP-L-mycarose; Maltol; dTDP-L-megosamine; dTDP-L-olivose; dTDP-L-oleandrose; dTDP-4-oxo-2,6-dideoxy-D-glucose; dTDP-3-amino-3,6-dideoxy-D-glucose; dTDP-4-oxo-6-deoxy-D-allose; dTDP-4-oxo-2,6-dideoxy-L-mannose; dTDP-4-oxo-2,6-dideoxy-D-allose; dTDP-D-mycaminose; dTDP-3-amino-2,3,6-trideoxy-4-keto-D-glucose; dTDP-5-dimethyl-L-lyxose; dTDP-3-oxo-2,6-dideoxy-D-glucose; dTDP-2,6-dideoxy-D-kanosamine; dTDP-D-angolosamine; dTDP-4-oxo-2,3,6-trideoxy-D-glucose; dTDP-4-amino-2,3,4,6-tetradeoxy-D-glucose; dTDP-D-forosamine; dTDP-3-methyl-4-oxo-2,6-dideoxy-D-glucose; dTDP-3-amino-3,6-dideoxy-alpha-D-galactopyranose; dTDP-3-dimethylamino-3,6-dideoxy-alpha-D-galactopyranose; dTDP-3-dehydro-6-deoxy-alpha-D-galactopyranose; dTDP-3-acetamido-3,6-dideoxy-alpha-D-galactopyranose; dTDP-alpha-D-fucofuranose; dTDP-3-O-methyl-4-oxo-2,6-dideoxy-L-mannose; dTDP-3-N,N-dimethylamino-2,3,6-trideoxy-4-keto-D-glucose; dTDP-3-N,N-dimethylamino-4-oxo-2,3,6-trideoxy-L-allose; dTDP-4-hydroxyamino-4,6-dideoxy-alpha-D-glucose; dTDP-4-deoxy-4-thio-alpha-D-digitoxose; dTDP-3-O-methyl-beta-L-rhamnose; dTDP-4-oxo-alpha-D-xylose; dTDP-4-oxo-2-deoxy-alpha-D-pentos-2-ene; dTDP-4-oxo-2-deoxy-beta-L-xylose; dTDP-4-amino-2,4-dideoxy-beta-L-xylose; dTDP-4-methylamino-2,4-dideoxy-beta-L-xylose; dTDP-4-ethylamino-3-O-methyl-2,4-dideoxy-L-threo-pentopyranose; dTDP-3-methyl-4-oxo-alpha-D-ribopyranose; dTDP-madurosamine

The pathway described above: Polyketide sugar unit biosynthesis - Ottowia oryzae
KEGG pathway otk00523
Class: Metabolism > Metabolism of terpenoids and polyketides

Modules complete in this genome
dTDP-L-Rha biosynthesis, Glc-1P => dTDP-L-Rha (M00793)

Related pathways
Novobiocin biosynthesis; Amino sugar and nucleotide sugar metabolism; Streptomycin biosynthesis
